Pyridoxine 5'-phosphate biosynthesis in Leadbetterella byssophila DSM 17132

Class: Cofactor biosynthesis. Proteins placed by automatic annotation (unreviewed entries).

Sub-pathway: pyridoxine 5'-phosphate from D-erythrose 4-phosphate
Step 5 of 5: pyridoxine 5'-phosphate synthase (EC 2.6.99.2). Genes: pdxJ (Lbys_3509, E4RZ39)
  3-amino-2-oxopropyl phosphate + 1-deoxy-D-xylulose 5-phosphate = pyridoxine 5'-phosphate + phosphate + 2 H2O + H(+) [RHEA:15265]
